Pathway: Notch signaling pathway - Poecilia formosa (Amazon molly)
KEGG pathway pfor04330
Organism: Poecilia formosa (Amazon molly) (Eukaryotes > Animals > Fishes > other Teleostei)
Projected from a reference pathway through KEGG orthologs, so not all of it need apply to this organism.
Class: Environmental Information Processing > Signal transduction

The Notch signaling pathway is an evolutionarily conserved, intercellular signaling mechanism essential for proper embryonic development in all metazoan organisms in the Animal kingdom. The Notch proteins (Notch1-Notch4 in vertebrates) are single-pass receptors that are activated by the Delta (or Delta-like) and Jagged/Serrate families of membrane-bound ligands. They are transported to the plasma membrane as cleaved, but otherwise intact polypeptides. Interaction with ligand leads to two additional proteolytic cleavages that liberate the Notch intracellular domain (NICD) from the plasma membrane. The NICD translocates to the nucleus, where it forms a complex with the DNA binding protein CSL, displacing a histone deacetylase (HDAc)-co-repressor (CoR) complex from CSL. Components of an activation complex, such as MAML1 and histone acetyltransferases (HATs), are recruited to the NICD-CSL complex, leading to the transcriptional activation of Notch target genes.

Interactions and regulation (reference wiring, genes placed by orthology):
- mfng/lfng/rfng activates and inhibits notch1b group (notch1b, notch1a, notch2, notch3).
- notch1b group activates dtx4a group (dtx4a, dtx3, dtx2, dtx1, 103131361 [DTX], 103132352 [DTX], 103132752 [DTX], 103147670 [DTX], 103147671 [DTX]).
- notch1b group is linked to rbpjb/rbpjl/103137790 [RBPSUH] via Notch intracellular domain.
- rbpjb/rbpjl/103137790 [RBPSUH] induces expression of hes1 group (hes1, hes4, her12, 103149504 [HES1], 103134671 [HES5], 103134673 [HES5], 103134713 [HES5], 103139001 [HES5], 107835688 [HES5]), hey1/heyl/103152275 [HEY] and nrarpa.
- rbpjb/rbpjl/103137790 [RBPSUH] binds snw1.
- dll1/dlb activates notch1b group.
- jag1b group (jag1b, jag2b, 103136351 [JAG1], 103147752 [JAG2]) activates and inhibits notch1b group.
- adam17a/adam17b activates notch1b group.
- numb/numbl inhibits notch1b group.
- itcha/103156105 [ITCH] inhibits notch1b group by ubiquitination.
- The complex of aph1b + psen1/psen2 + psenen + ncstn activates notch1b group.
- crebbpa group (crebbpa, crebbpb, ep300a, ep300b, kat2b, kat2a, 103142196 [PCAF]) activates rbpjb/rbpjl/103137790 [RBPSUH].
- spen/103130289 [SPEN] inhibits rbpjb/rbpjl/103137790 [RBPSUH].
- The complex of hdac1/hdac2/103153388 [HDAC1_2] + ctbp2a group (ctbp2a, ctbp1l, ctbp1, 103150461 [CTBP]) inhibits rbpjb/rbpjl/103137790 [RBPSUH].
- hes1/hes4/103149504 [HES1] inhibits rbpjb/rbpjl/103137790 [RBPSUH].
- The complex of hdac1/hdac2/103153388 [HDAC1_2] + tle2b inhibits rbpjb/rbpjl/103137790 [RBPSUH].
- The complex of hdac1/hdac2/103153388 [HDAC1_2] + cirsr + ncor2 inhibits rbpjb/rbpjl/103137790 [RBPSUH].
- nrarpa inhibits rbpjb/rbpjl/103137790 [RBPSUH].
- atxn1l inhibits rbpjb/rbpjl/103137790 [RBPSUH].

Genes:
- notch1b (103141969): neurogenic locus notch homolog protein 1-like [K02599]
- notch1a (103151453): neurogenic locus notch homolog protein 1 [K02599]
- ctbp2a (103133568): ataxin-2 homolog isoform X1 [K04496; EC 1.1.1.428]
- ctbp1l (103135552): C-terminal-binding protein 1-like isoform X1 [K04496; EC 1.1.1.428]
- 103150461: uncharacterized protein LOC103150461 isoform X1 [K04496; EC 1.1.1.428]
- ctbp1 (103155983): C-terminal-binding protein 1 isoform X1 [K04496; EC 1.1.1.428]
- tle2b (103142606): transducin-like enhancer protein 4 isoform X1 [K04497]
- crebbpa (103131032): CREB-binding protein-like isoform X1 [K04498; EC 2.3.1.48]
- crebbpb (103141005): CREB-binding protein-like isoform X5 [K04498; EC 2.3.1.48]
- ep300a (103143377): histone acetyltransferase p300-like [K04498; EC 2.3.1.48]
- ep300b (103153459): histone acetyltransferase p300-like [K04498; EC 2.3.1.48]
- psen1 (103150041): presenilin 1 [K04505; EC 3.4.23.-]
- psen2 (103130109): presenilin 2 [K04522; EC 3.4.23.-]
- itcha (103150133): E3 ubiquitin-protein ligase Itchy homolog [K05632; EC 2.3.2.26]
- 103156105: E3 ubiquitin-protein ligase Itchy-like [K05632; EC 2.3.2.26]
- mfng (103136457): beta-1,3-N-acetylglucosaminyltransferase manic fringe-like [K05948; EC 2.4.1.222]
- lfng (103142244): beta-1,3-N-acetylglucosaminyltransferase lunatic fringe [K05948; EC 2.4.1.222]
- rfng (103142448): beta-1,3-N-acetylglucosaminyltransferase radical fringe [K05948; EC 2.4.1.222]
- dll1 (103136504): delta-like protein 1 [K06051]
- dlb (103141032): delta-like protein B [K06051]
- 103136351: protein jagged-1-like [K06052]
- jag1b (103137682): protein jagged-1 [K06052]
- rbpjb (103137554): recombining binding protein suppressor of hairless isoform X1 [K06053]
- 103137790: recombining binding protein suppressor of hairless-like [K06053]
- rbpjl (103150167): recombining binding protein suppressor of hairless-like protein [K06053]
- hes1 (103130554): transcription factor HES-1 [K06054]
- 103149504: transcription factor HES-1-like [K06054]
- hes4 (103155586): transcription factor HES-4 isoform X1 [K06054]
- 103134671: transcription factor HES-5-like [K06055]
- 103134673: transcription factor HES-5-like [K06055]
- 103134713: transcription factor HES-5-like [K06055]
- 103139001: transcription factor HES-5-like [K06055]
- her12 (103139003): transcription factor HES-5-like [K06055]
- 107835688: LOW QUALITY PROTEIN: enhancer of split mgamma protein-like [K06055]
- numb (103150044): numb [K06057]
- numbl (103154637): numb [K06057]
- 103131361: E3 ubiquitin-protein ligase DTX3L-like [K06058; EC 2.3.2.27]
- 103132352: E3 ubiquitin-protein ligase DTX1-like isoform X1 [K06058; EC 2.3.2.27]
- 103132752: E3 ubiquitin-protein ligase DTX4-like [K06058; EC 2.3.2.27]
- dtx4a (103137479): E3 ubiquitin-protein ligase DTX4-like [K06058; EC 2.3.2.27]
- dtx3 (103141172): probable E3 ubiquitin-protein ligase DTX3 [K06058; EC 2.3.2.27]
- dtx2 (103146114): probable E3 ubiquitin-protein ligase DTX2 isoform X2 [K06058; EC 2.3.2.27]
- dtx1 (103146821): E3 ubiquitin-protein ligase DTX1 isoform X1 [K06058; EC 2.3.2.27]
- 103147670: uncharacterized protein LOC103147670 [K06058; EC 2.3.2.27]
- 103147671: E3 ubiquitin-protein ligase DTX3L-like isoform X1 [K06058; EC 2.3.2.27]
- adam17a (103144243): disintegrin and metalloproteinase domain-containing protein 17-like isoform X3 [K06059; EC 3.4.24.86]
- adam17b (103146799): disintegrin and metalloproteinase domain-containing protein 17 isoform X1 [K06059; EC 3.4.24.86]
- kat2b (103135087): histone acetyltransferase KAT2B isoform X2 [K06062; EC 2.3.1.48]
- kat2a (103142192): histone acetyltransferase KAT2A-like [K06062; EC 2.3.1.48]
- kat2a (103142194): histone acetyltransferase KAT2A [K06062; EC 2.3.1.48]
- 103142196: histone acetyltransferase KAT2A-like [K06062; EC 2.3.1.48]
- snw1 (103147683): SNW domain-containing protein 1 [K06063]
- ncor2 (103148391): nuclear receptor co-repressor 2 [K06065]
- cirsr (103134305): CBF1 interacting corepressor [K06066]
- hdac1 (103146042): probable histone deacetylase 1-B [K06067; EC 3.5.1.98]
- hdac2 (103150870): histone deacetylase 2 [K06067; EC 3.5.1.98]
- 103153388: probable histone deacetylase 1-B [K06067; EC 3.5.1.98]
- psenen (103143108): presenilin enhancer 2 [K06170]
- ncstn (103137971): nicastrin [K06171]
- aph1b (103142652): gamma-secretase subunit APH-1 [K06172]
- hey1 (103135141): hairy/enhancer-of-split related with YRPW motif protein 1 [K09091]
- heyl (103143318): hairy/enhancer-of-split related with YRPW motif-like protein [K09091]
- 103152275: hairy/enhancer-of-split related with YRPW motif protein 1-like [K09091]
- notch2 (103142530): Notch 2 [K20994]
- notch3 (103143724): Notch 3 [K20995]
- 103147752: protein jagged-2-like isoform X2 [K21635]
- jag2b (103155330): protein jagged-2-like isoform X1 [K21635]
- atxn1l (103150734): ataxin-1-like [K23616]
- 103130289: Msx2-interacting protein [K25100]
- spen (103150457): Msx2-interacting protein [K25100]
- nrarpa (103147807): Notch-regulated ankyrin repeat-containing protein [K26480]
